Coenzyme A biosynthesis in Halalkalibacter wakoensis JCM 9140

Class: Cofactor biosynthesis. Proteins placed by automatic annotation (unreviewed entries).

Sub-pathway: CoA from (R)-pantothenate
Step 1 of 5: pantothenate kinase (EC 2.7.1.33). Genes: coaA (JCM9140_1260, W4Q0M4), coaX (JCM9140_4179, W4Q7R8)
  (R)-pantothenate + ATP = (R)-4'-phosphopantothenate + ADP + H(+) [RHEA:16373]
Step 3 of 5: phosphopantothenoylcysteine decarboxylase (EC 4.1.1.36); phosphopantothenate--cysteine ligase (CTP) (EC 6.3.2.5). Genes: coaBC (JCM9140_106, W4PWX2)
  N-[(R)-4-phosphopantothenoyl]-L-cysteine + H(+) = (R)-4'-phosphopantetheine + CO2 [RHEA:16793]
  (R)-4'-phosphopantothenate + L-cysteine + CTP = N-[(R)-4-phosphopantothenoyl]-L-cysteine + CMP + diphosphate + H(+) [RHEA:19397]
Step 4 of 5: pantetheine-phosphate adenylyltransferase (EC 2.7.7.3). Genes: coaD (JCM9140_36, W4PXC6)
  (R)-4'-phosphopantetheine + ATP + H(+) = 3'-dephospho-CoA + diphosphate [RHEA:19801]
Step 5 of 5: dephospho-CoA kinase (EC 2.7.1.24). Genes: coaE (JCM9140_4080, W4Q8D1)
  3'-dephospho-CoA + ATP = ADP + CoA + H(+) [RHEA:18245]
